3-deoxy-D-manno-octulosonate biosynthesis in Flavobacterium commune

Class: Carbohydrate biosynthesis. Proteins placed by automatic annotation (unreviewed entries).

Sub-pathway: 3-deoxy-D-manno-octulosonate from D-ribulose 5-phosphate
Step 2 of 3: 3-deoxy-8-phosphooctulonate synthase (EC 2.5.1.55). Genes: BIW12_13665 (A0A1D9PCW9)
  D-arabinose 5-phosphate + phosphoenolpyruvate + H2O = 3-deoxy-alpha-D-manno-2-octulosonate-8-phosphate + phosphate [RHEA:14053]
